MapMan bin: Lipid metabolism > glycerolipid biosynthesis > phosphatidylcholine > phospho-base N-methyltransferase
Species: Solanum lycopersicum
Database: MapMan bin assignment (PLAZA 5.0)
Identifier: 5.2.5.1
Parent bin: Lipid metabolism > glycerolipid biosynthesis > phosphatidylcholine

Genes assigned to this bin (3):
- LOC101247110 (phosphoethanolamine N-methyltransferase 2)
- LOC543681 (phosphoethanolamine N-methyltransferase)
- Solyc06g068950.4
